Organism: Zymobacter palmae IAM14233, genome GCF_003610015.1 (Gammaproteobacteria); 8 of 11 orthologous groups of one pathway present.

- ThiC, 4-amino-2-methyl-5-hydroxymethylpyrimidine (HMP) synthase ThiC (COG0422; EC 4.1.99.17): ZBT109_RS09520 (WP_169734006.1, 605 aa)
- ThiD, Hydroxymethylpyrimidine/phosphomethylpyrimidine kinase (COG0351; EC 2.7.1.49;EC 2.7.4.7): ZBT109_RS09515 (WP_084261795.1, 574 aa)
- ThiS, Sulfur carrier protein ThiS (COG2104): ZBT109_RS09425 (WP_038278218.1, 69 aa)
- ThiE, Thiamine monophosphate synthase (COG0352; EC 2.5.1.3): ZBT109_RS04350 (WP_027705340.1, 327 aa), ZBT109_RS09440 (WP_027705148.1, 222 aa)
- ThiG, Thiazole synthase ThiGH, ThiG subunit (COG2022; EC 2.8.1.10): ZBT109_RS09430 (WP_027705149.1, 256 aa)
- ThiH, 2-iminoacetate synthase ThiH (COG1060; EC 4.1.99.19): ZBT109_RS09435 (WP_084261796.1, 409 aa)
- ThiL, Thiamine monophosphate kinase (COG0611; EC 2.7.4.16): ZBT109_RS10910 (WP_038279573.1, 326 aa)
- ThiM, Hydroxyethylthiazole kinase (COG2145; EC 2.7.1.50): ZBT109_RS09515 (WP_084261795.1, 574 aa)
Not found in this genome: ThiI (COG0301), ThiN (COG1564), ThiR (COG1992)

Pathway or system: Thiamine biosynthesis.
